A KEGG organism pathway
Organism: Candidatus Desulfobacillus denitrificans (Prokaryotes > Bacteria > Betaproteobacteria > Desulfobacillus)
Derived from the reference map by orthology, which does not show that the pathway is active here.

Reaction sequence 1
(1) Acetyl-[acyl-carrier protein] + Malonyl-[acyl-carrier protein] => Acetoacetyl-[acp]. Acetyl-[acyl-carrier protein] + Malonyl-[acyl-carrier protein] <=> Acetoacetyl-[acp] + CO2 + Acyl-carrier protein (R04355, EC 2.3.1.179). Catalysed by 3-oxoacyl-[acyl-carrier-protein] synthase II: DSYM_15980.
(2) Acetoacetyl-[acp] <=> (3R)-3-Hydroxybutanoyl-[acyl-carrier protein]. (3R)-3-Hydroxybutanoyl-[acyl-carrier protein] + NADP+ <=> Acetoacetyl-[acp] + NADPH + H+ (R04533, EC 1.1.1.100). Catalysed by 3-oxoacyl-[acyl-carrier protein] reductase: DSYM_16000, DSYM_16690, DSYM_03990.
(3) (3R)-3-Hydroxybutanoyl-[acyl-carrier protein] <=> But-2-enoyl-[acyl-carrier protein]. (3R)-3-Hydroxybutanoyl-[acyl-carrier protein] <=> But-2-enoyl-[acyl-carrier protein] + H2O (R04428, EC 4.2.1.59). Catalysed by 3-hydroxyacyl-[acyl-carrier-protein] dehydratase: DSYM_15380.
(4) But-2-enoyl-[acyl-carrier protein] <=> Butyryl-[acp]. Butyryl-[acp] + NAD+ <=> But-2-enoyl-[acyl-carrier protein] + NADH + H+ (R04429, EC 1.3.1.9). Catalysed by enoyl-[acyl-carrier protein] reductase I: DSYM_17390. Alternatively: Butyryl-[acp] + NADP+ <=> But-2-enoyl-[acyl-carrier protein] + NADPH + H+ (R04430, EC 1.3.1.10). Catalysed by enoyl-[acyl-carrier protein] reductase I: DSYM_17390.
(5) Butyryl-[acp] + Malonyl-[acyl-carrier protein] => 3-Oxohexanoyl-[acp]. Butyryl-[acp] + Malonyl-[acyl-carrier protein] <=> 3-Oxohexanoyl-[acp] + CO2 + Acyl-carrier protein (R04952, EC 2.3.1.179). Catalysed by 3-oxoacyl-[acyl-carrier-protein] synthase II: DSYM_15980.
(6) 3-Oxohexanoyl-[acp] <=> (3R)-3-Hydroxyhexanoyl-[acyl-carrier protein]. (3R)-3-Hydroxyhexanoyl-[acyl-carrier protein] + NADP+ <=> 3-Oxohexanoyl-[acp] + NADPH + H+ (R04953, EC 1.1.1.100). Catalysed by 3-oxoacyl-[acyl-carrier protein] reductase: DSYM_16000, DSYM_16690, DSYM_03990.
(7) (3R)-3-Hydroxyhexanoyl-[acyl-carrier protein] <=> trans-Hex-2-enoyl-[acp]. (3R)-3-Hydroxyhexanoyl-[acyl-carrier protein] <=> trans-Hex-2-enoyl-[acp] + H2O (R04954, EC 4.2.1.59). Catalysed by 3-hydroxyacyl-[acyl-carrier-protein] dehydratase: DSYM_15380.
(8) trans-Hex-2-enoyl-[acp] <=> Hexanoyl-[acp]. Hexanoyl-[acp] + NAD+ <=> trans-Hex-2-enoyl-[acp] + NADH + H+ (R04955, EC 1.3.1.9). Catalysed by enoyl-[acyl-carrier protein] reductase I: DSYM_17390. Alternatively: Hexanoyl-[acp] + NADP+ <=> trans-Hex-2-enoyl-[acp] + NADPH + H+ (R04956, EC 1.3.1.10). Catalysed by enoyl-[acyl-carrier protein] reductase I: DSYM_17390.
(9) Hexanoyl-[acp] + Malonyl-[acyl-carrier protein] => 3-Oxooctanoyl-[acp]. Hexanoyl-[acp] + Malonyl-[acyl-carrier protein] <=> 3-Oxooctanoyl-[acp] + CO2 + Acyl-carrier protein (R04957, EC 2.3.1.179). Catalysed by 3-oxoacyl-[acyl-carrier-protein] synthase II: DSYM_15980.
(10) 3-Oxooctanoyl-[acp] <=> (3R)-3-Hydroxyoctanoyl-[acyl-carrier protein]. (3R)-3-Hydroxyoctanoyl-[acyl-carrier protein] + NADP+ <=> 3-Oxooctanoyl-[acp] + NADPH + H+ (R04536, EC 1.1.1.100). Catalysed by 3-oxoacyl-[acyl-carrier protein] reductase: DSYM_16000, DSYM_16690, DSYM_03990.
(11) (3R)-3-Hydroxyoctanoyl-[acyl-carrier protein] <=> trans-Oct-2-enoyl-[acp]. (3R)-3-Hydroxyoctanoyl-[acyl-carrier protein] <=> trans-Oct-2-enoyl-[acp] + H2O (R04537, EC 4.2.1.59). Catalysed by 3-hydroxyacyl-[acyl-carrier-protein] dehydratase: DSYM_15380.
(12) trans-Oct-2-enoyl-[acp] <=> Octanoyl-[acp]. Octanoyl-[acp] + NAD+ <=> trans-Oct-2-enoyl-[acp] + NADH + H+ (R04958, EC 1.3.1.9). Catalysed by enoyl-[acyl-carrier protein] reductase I: DSYM_17390. Alternatively: Octanoyl-[acp] + NADP+ <=> trans-Oct-2-enoyl-[acp] + NADPH + H+ (R04959, EC 1.3.1.10). Catalysed by enoyl-[acyl-carrier protein] reductase I: DSYM_17390.
(13) Octanoyl-[acp] + Malonyl-[acyl-carrier protein] => 3-Oxodecanoyl-[acp]. Octanoyl-[acp] + Malonyl-[acyl-carrier protein] <=> 3-Oxodecanoyl-[acp] + CO2 + Acyl-carrier protein (R04960, EC 2.3.1.179). Catalysed by 3-oxoacyl-[acyl-carrier-protein] synthase II: DSYM_15980.
(14) 3-Oxodecanoyl-[acp] <=> (3R)-3-Hydroxydecanoyl-[acyl-carrier protein]. (3R)-3-Hydroxydecanoyl-[acyl-carrier protein] + NADP+ <=> 3-Oxodecanoyl-[acp] + NADPH (R04534, EC 1.1.1.100). Catalysed by 3-oxoacyl-[acyl-carrier protein] reductase: DSYM_16000, DSYM_16690, DSYM_03990.
(15) (3R)-3-Hydroxydecanoyl-[acyl-carrier protein] <=> trans-Dec-2-enoyl-[acp]. (3R)-3-Hydroxydecanoyl-[acyl-carrier protein] <=> trans-Dec-2-enoyl-[acp] + H2O (R04535, EC 4.2.1.59). Catalysed by 3-hydroxyacyl-[acyl-carrier-protein] dehydratase: DSYM_15380.
(16) trans-Dec-2-enoyl-[acp] <=> Decanoyl-[acp]. Decanoyl-[acp] + NAD+ <=> trans-Dec-2-enoyl-[acp] + NADH + H+ (R04961, EC 1.3.1.9). Catalysed by enoyl-[acyl-carrier protein] reductase I: DSYM_17390. Alternatively: Decanoyl-[acp] + NADP+ <=> trans-Dec-2-enoyl-[acp] + NADPH + H+ (R04962, EC 1.3.1.10). Catalysed by enoyl-[acyl-carrier protein] reductase I: DSYM_17390.
(17) Decanoyl-[acp] + Malonyl-[acyl-carrier protein] => 3-Oxododecanoyl-[acp]. Decanoyl-[acp] + Malonyl-[acyl-carrier protein] <=> 3-Oxododecanoyl-[acp] + CO2 + Acyl-carrier protein (R04963, EC 2.3.1.179). Catalysed by 3-oxoacyl-[acyl-carrier-protein] synthase II: DSYM_15980.
(18) 3-Oxododecanoyl-[acp] <=> (3R)-3-Hydroxydodecanoyl-[acyl-carrier protein]. (3R)-3-Hydroxydodecanoyl-[acyl-carrier protein] + NADP+ <=> 3-Oxododecanoyl-[acp] + NADPH + H+ (R04964, EC 1.1.1.100). Catalysed by 3-oxoacyl-[acyl-carrier protein] reductase: DSYM_16000, DSYM_16690, DSYM_03990.
(19) (3R)-3-Hydroxydodecanoyl-[acyl-carrier protein] <=> trans-Dodec-2-enoyl-[acp]. (3R)-3-Hydroxydodecanoyl-[acyl-carrier protein] <=> trans-Dodec-2-enoyl-[acp] + H2O (R04965, EC 4.2.1.59). Catalysed by 3-hydroxyacyl-[acyl-carrier-protein] dehydratase: DSYM_15380.
(20) trans-Dodec-2-enoyl-[acp] <=> Dodecanoyl-[acyl-carrier protein]. Dodecanoyl-[acyl-carrier protein] + NAD+ <=> trans-Dodec-2-enoyl-[acp] + NADH + H+ (R04724, EC 1.3.1.9). Catalysed by enoyl-[acyl-carrier protein] reductase I: DSYM_17390. Alternatively: Dodecanoyl-[acyl-carrier protein] + NADP+ <=> trans-Dodec-2-enoyl-[acp] + NADPH + H+ (R04725, EC 1.3.1.10). Catalysed by enoyl-[acyl-carrier protein] reductase I: DSYM_17390.
(21) Dodecanoyl-[acyl-carrier protein] + Malonyl-[acyl-carrier protein] => 3-Oxotetradecanoyl-[acp]. Dodecanoyl-[acyl-carrier protein] + Malonyl-[acyl-carrier protein] <=> 3-Oxotetradecanoyl-[acp] + CO2 + Acyl-carrier protein (R04726, EC 2.3.1.179). Catalysed by 3-oxoacyl-[acyl-carrier-protein] synthase II: DSYM_15980.
(22) 3-Oxotetradecanoyl-[acp] <=> (3R)-3-Hydroxytetradecanoyl-[acyl-carrier protein]. (3R)-3-Hydroxytetradecanoyl-[acyl-carrier protein] + NADP+ <=> 3-Oxotetradecanoyl-[acp] + NADPH + H+ (R04566, EC 1.1.1.100). Catalysed by 3-oxoacyl-[acyl-carrier protein] reductase: DSYM_16000, DSYM_16690, DSYM_03990.
(23) (3R)-3-Hydroxytetradecanoyl-[acyl-carrier protein] <=> trans-Tetradec-2-enoyl-[acp]. (3R)-3-Hydroxytetradecanoyl-[acyl-carrier protein] <=> trans-Tetradec-2-enoyl-[acp] + H2O (R04568, EC 4.2.1.59). Catalysed by 3-hydroxyacyl-[acyl-carrier-protein] dehydratase: DSYM_15380.
(24) trans-Tetradec-2-enoyl-[acp] <=> Tetradecanoyl-[acp]. Tetradecanoyl-[acp] + NAD+ <=> trans-Tetradec-2-enoyl-[acp] + NADH + H+ (R04966, EC 1.3.1.9). Catalysed by enoyl-[acyl-carrier protein] reductase I: DSYM_17390. Alternatively: Tetradecanoyl-[acp] + NADP+ <=> trans-Tetradec-2-enoyl-[acp] + NADPH + H+ (R04967, EC 1.3.1.10). Catalysed by enoyl-[acyl-carrier protein] reductase I: DSYM_17390.
(25) Tetradecanoyl-[acp] + Malonyl-[acyl-carrier protein] => 3-Oxohexadecanoyl-[acp]. Tetradecanoyl-[acp] + Malonyl-[acyl-carrier protein] <=> 3-Oxohexadecanoyl-[acp] + CO2 + Acyl-carrier protein (R04968, EC 2.3.1.179). Catalysed by 3-oxoacyl-[acyl-carrier-protein] synthase II: DSYM_15980.
(26) 3-Oxohexadecanoyl-[acp] <=> (3R)-3-Hydroxypalmitoyl-[acyl-carrier protein]. (3R)-3-Hydroxypalmitoyl-[acyl-carrier protein] + NADP+ <=> 3-Oxohexadecanoyl-[acp] + NADPH + H+ (R04543, EC 1.1.1.100). Catalysed by 3-oxoacyl-[acyl-carrier protein] reductase: DSYM_16000, DSYM_16690, DSYM_03990.
(27) (3R)-3-Hydroxypalmitoyl-[acyl-carrier protein] <=> trans-Hexadec-2-enoyl-[acp]. (3R)-3-Hydroxypalmitoyl-[acyl-carrier protein] <=> trans-Hexadec-2-enoyl-[acp] + H2O (R04544, EC 4.2.1.59). Catalysed by 3-hydroxyacyl-[acyl-carrier-protein] dehydratase: DSYM_15380.
(28) trans-Hexadec-2-enoyl-[acp] <=> Hexadecanoyl-[acp]. Hexadecanoyl-[acp] + NAD+ <=> trans-Hexadec-2-enoyl-[acp] + NADH + H+ (R04969, EC 1.3.1.9). Catalysed by enoyl-[acyl-carrier protein] reductase I: DSYM_17390. Alternatively: Hexadecanoyl-[acp] + NADP+ <=> trans-Hexadec-2-enoyl-[acp] + NADPH + H+ (R04970, EC 1.3.1.10). Catalysed by enoyl-[acyl-carrier protein] reductase I: DSYM_17390.

Reaction sequence 2 (genes listed for only part of it)
(1) Acetyl-CoA <=> Malonyl-CoA. ATP + Acetyl-CoA + HCO3- <=> ADP + Orthophosphate + Malonyl-CoA (R00742, EC 6.4.1.2). Catalysed by acetyl-CoA carboxylase, biotin carboxylase subunit: DSYM_02840; acetyl-CoA carboxylase carboxyl transferase subunit alpha: DSYM_10710; acetyl-CoA carboxylase carboxyl transferase subunit beta: DSYM_10570; acetyl-CoA carboxylase biotin carboxyl carrier protein: DSYM_02850.
(2) Malonyl-CoA => Malonyl-[acyl-carrier protein]. Malonyl-CoA + Acyl-carrier protein <=> CoA + Malonyl-[acyl-carrier protein] (R01626, EC 2.3.1.39). Catalysed by [acyl-carrier-protein] S-malonyltransferase: DSYM_16010.
(3) From the substrate of step 1: Acetyl-CoA => Acetyl-[acyl-carrier protein]. Reaction R01624. No gene is listed for this step.
(4) Acetyl-[acyl-carrier protein] + Malonyl-[acyl-carrier protein] => Acetoacetyl-[acp]. Reaction R04355 (DSYM_15980), as in step 1 of reaction sequence 1.
* Alternative to steps 3-4: Acetyl-CoA + Malonyl-[acyl-carrier protein] => Acetoacetyl-[acp]. Acetyl-CoA + Malonyl-[acyl-carrier protein] <=> Acetoacetyl-[acp] + CoA + CO2 (R10707, EC 2.3.1.180). Catalysed by 3-oxoacyl-[acyl-carrier-protein] synthase III: DSYM_16020.

Further reactions
* Hexadecanoic acid => Palmitoyl-CoA. ATP + Hexadecanoic acid + CoA <=> AMP + Palmitoyl-CoA + Diphosphate (R01280, EC 6.2.1.3). Catalysed by long-chain-fatty-acid---CoA ligase: DSYM_10440, DSYM_13450, DSYM_26900, DSYM_01850.
* Acyl-[acyl-carrier protein] + Malonyl-[acyl-carrier protein] => 3-Oxoacyl-[acyl-carrier protein]. Acyl-[acyl-carrier protein] + Malonyl-[acyl-carrier protein] <=> 3-Oxoacyl-[acyl-carrier protein] + CO2 + Acyl-carrier protein (R02768, EC 2.3.1.179). Catalysed by 3-oxoacyl-[acyl-carrier-protein] synthase II: DSYM_15980.
* 3-Oxoacyl-[acyl-carrier protein] <=> (3R)-3-Hydroxyacyl-[acyl-carrier protein]. (3R)-3-Hydroxyacyl-[acyl-carrier protein] + NADP+ <=> 3-Oxoacyl-[acyl-carrier protein] + NADPH + H+ (R02767, EC 1.1.1.100). Catalysed by 3-oxoacyl-[acyl-carrier protein] reductase: DSYM_16000, DSYM_16690, DSYM_03990.
* (3R)-3-Hydroxyacyl-[acyl-carrier protein] <=> trans-2,3-Dehydroacyl-[acyl-carrier protein]. (3R)-3-Hydroxyacyl-[acyl-carrier protein] <=> trans-2,3-Dehydroacyl-[acyl-carrier protein] + H2O (R10208, EC 4.2.1.59). Catalysed by 3-hydroxyacyl-[acyl-carrier-protein] dehydratase: DSYM_15380.
* trans-2,3-Dehydroacyl-[acyl-carrier protein] <=> Acyl-[acyl-carrier protein]. Acyl-[acyl-carrier protein] + NAD+ <=> trans-2,3-Dehydroacyl-[acyl-carrier protein] + NADH + H+ (R01403, EC 1.3.1.9). Catalysed by enoyl-[acyl-carrier protein] reductase I: DSYM_17390.
* trans-2,3-Dehydroacyl-[acyl-carrier protein] <=> Acyl-[acyl-carrier protein]. Acyl-[acyl-carrier protein] + NADP+ <=> trans-2,3-Dehydroacyl-[acyl-carrier protein] + NADPH + H+ (R01404, EC 1.3.1.10). Catalysed by enoyl-[acyl-carrier protein] reductase I: DSYM_17390.
* Hexadecanoyl-[acp] + Malonyl-[acyl-carrier protein] => 3-Oxostearoyl-[acp]. Hexadecanoyl-[acp] + Malonyl-[acyl-carrier protein] <=> 3-Oxostearoyl-[acp] + Acyl-carrier protein + CO2 (R07762, EC 2.3.1.179). Catalysed by 3-oxoacyl-[acyl-carrier-protein] synthase II: DSYM_15980.
* 3-Oxostearoyl-[acp] <=> (3R)-3-Hydroxyoctadecanoyl-[acyl-carrier protein]. 3-Oxostearoyl-[acp] + NADPH + H+ <=> (3R)-3-Hydroxyoctadecanoyl-[acyl-carrier protein] + NADP+ (R07763, EC 1.1.1.100). Catalysed by 3-oxoacyl-[acyl-carrier protein] reductase: DSYM_16000, DSYM_16690, DSYM_03990.
* (3R)-3-Hydroxyoctadecanoyl-[acyl-carrier protein] <=> (2E)-Octadecenoyl-[acp]. (3R)-3-Hydroxyoctadecanoyl-[acyl-carrier protein] <=> (2E)-Octadecenoyl-[acp] + H2O (R07764, EC 2.3.1.-, 4.2.1.-). Catalysed by 3-hydroxyacyl-[acyl-carrier-protein] dehydratase: DSYM_15380.
* (2E)-Octadecenoyl-[acp] <=> Octadecanoyl-[acyl-carrier protein]. (2E)-Octadecenoyl-[acp] + NADH + H+ <=> Octadecanoyl-[acyl-carrier protein] + NAD+ (R07765, EC 1.3.1.9). Catalysed by enoyl-[acyl-carrier protein] reductase I: DSYM_17390.
* Long-chain fatty acid => Long-chain acyl-CoA. ATP + Long-chain fatty acid + CoA <=> AMP + Diphosphate + Long-chain acyl-CoA (R00390, EC 6.2.1.3). Catalysed by long-chain-fatty-acid---CoA ligase: DSYM_10440, DSYM_13450, DSYM_26900, DSYM_01850.

Other genes on the map
* DSYM_15990: acyl carrier protein [K02078]
* DSYM_00120: phosphopantetheine-binding protein [K02078]
* DSYM_02620: acyl carrier protein [K02078]

Name of this pathway: Fatty acid biosynthesis - Candidatus Desulfobacillus denitrificans
KEGG pathway ddz00061
Class: Metabolism > Lipid metabolism

Modules complete in this genome
* beta-Oxidation, acyl-CoA synthesis (M00086)
* Fatty acid biosynthesis, initiation (M00082)
* Fatty acid biosynthesis, elongation (M00083)
